USP48: predicted functional interactions
Reactome functional interaction network. Organism: Homo sapiens.

USP48 has a predicted functional interaction (classifier score) with TARDBP (0.92).